Organism: Sclerotinia borealis F-4128. Proteins placed by automatic annotation (unreviewed entries).

Sub-pathway: L-ornithine and urea from L-arginine
Step 1 of 1: arginase (EC 3.5.3.1). Genes: SBOR_6010 (W9CCJ1)
  L-arginine + H2O = urea + L-ornithine [RHEA:20569]

Pathway: urea cycle (nitrogen metabolism) in Sclerotinia borealis F-4128.
